A KEGG organism pathway
Organism: Elizabethkingia bruuniana (Prokaryotes > Bacteria > Bacteroidota > Elizabethkingia)
The steps and any description are KEGG's general ones. This genome's genes are matched to them by orthology.

[Reaction sequence 1 (genes listed for only part of it)]
1. Tetrahydrofolate <=> 5,10-Methylenetetrahydrofolate. 5,10-Methylenetetrahydrofolate + Glycine + H2O <=> Tetrahydrofolate + L-Serine (R00945, EC 2.1.2.1). Catalysed by glycine hydroxymethyltransferase: glyA (AYC65_00775).
2. 5,10-Methylenetetrahydrofolate <=> 5,10-Methenyltetrahydrofolate. 5,10-Methylenetetrahydrofolate + NADP+ <=> 5,10-Methenyltetrahydrofolate + NADPH (R01220, EC 1.5.1.5). Catalysed by methylenetetrahydrofolate dehydrogenase (NADP+) / methenyltetrahydrofolate cyclohydrolase: AYC65_18445.
3. 5,10-Methenyltetrahydrofolate <=> 10-Formyltetrahydrofolate. 5,10-Methenyltetrahydrofolate + H2O <=> 10-Formyltetrahydrofolate + H+ (R01655, EC 3.5.4.9). Catalysed by methylenetetrahydrofolate dehydrogenase (NADP+) / methenyltetrahydrofolate cyclohydrolase: AYC65_18445.
4. 10-Formyltetrahydrofolate <=> Tetrahydrofolate. Reaction R00943. No gene is listed for this step.

[Further reactions]
* 5-Methyltetrahydrofolate <=> Tetrahydrofolate. 5-Methyltetrahydrofolate + L-Homocysteine <=> Tetrahydrofolate + L-Methionine (R00946, EC 2.1.1.13). Catalysed by 5-methyltetrahydrofolate--homocysteine methyltransferase: AYC65_19670, AYC65_19680.
* Tetrahydrofolate <=> 5,10-Methylenetetrahydrofolate. [Protein]-S8-aminomethyldihydrolipoyllysine + Tetrahydrofolate <=> Dihydrolipoylprotein + 5,10-Methylenetetrahydrofolate + Ammonia (R04125, EC 2.1.2.10). Catalysed by glycine cleavage system T protein (aminomethyltransferase): AYC65_07985.
* 5,10-Methylenetetrahydrofolate <=> Dihydrofolate. dUMP + 5,10-Methylenetetrahydrofolate <=> Dihydrofolate + dTMP (R02101, EC 2.1.1.45). Catalysed by thymidylate synthase: AYC65_13675.
* Dihydrofolate <=> Tetrahydrofolate. Tetrahydrofolate + NAD+ <=> Dihydrofolate + NADH + H+ (R00936, EC 1.5.1.3). Catalysed by dihydrofolate reductase: AYC65_00265.
* Dihydrofolate <=> Tetrahydrofolate. Tetrahydrofolate + NADP+ <=> Dihydrofolate + NADPH + H+ (R00939, EC 1.5.1.3). Catalysed by dihydrofolate reductase: AYC65_00265.
* 5,10-Methylenetetrahydrofolate => 5-Methyltetrahydrofolate. 5-Methyltetrahydrofolate + NAD+ <=> 5,10-Methylenetetrahydrofolate + NADH + H+ (R07168, EC 1.5.1.54). Catalysed by methylenetetrahydrofolate reductase (NADH): AYC65_19690.
* 5,10-Methenyltetrahydrofolate => Folinic acid. Folinic acid <=> 5,10-Methenyltetrahydrofolate + H2O (R02300, EC 2.1.2.10). Catalysed by glycine cleavage system T protein (aminomethyltransferase): AYC65_07985.
* Folinic acid => 5,10-Methenyltetrahydrofolate. ATP + Folinic acid + H+ <=> ADP + Orthophosphate + 5,10-Methenyltetrahydrofolate (R02301, EC 6.3.3.2). Catalysed by 5-formyltetrahydrofolate cyclo-ligase: AYC65_19180.
* 5,10-Methenyltetrahydrofolate => Tetrahydrofolate. 5'-Phosphoribosylglycinamide + 5,10-Methenyltetrahydrofolate + H2O <=> 5'-Phosphoribosyl-N-formylglycinamide + Tetrahydrofolate (R04326, EC 2.1.2.2). Catalysed by phosphoribosylglycinamide formyltransferase 1: AYC65_08365, AYC65_00665.
* 10-Formyltetrahydrofolate => Tetrahydrofolate. L-Methionyl-tRNA + 10-Formyltetrahydrofolate <=> Tetrahydrofolate + N-Formylmethionyl-tRNA (R03940, EC 2.1.2.9). Catalysed by methionyl-tRNA formyltransferase: AYC65_15085.
* 10-Formyltetrahydrofolate <=> Tetrahydrofolate. 10-Formyltetrahydrofolate + 5'-Phosphoribosylglycinamide <=> Tetrahydrofolate + 5'-Phosphoribosyl-N-formylglycinamide (R04325, EC 2.1.2.2). Catalysed by phosphoribosylglycinamide formyltransferase 1: AYC65_08365, AYC65_00665.
* 10-Formyltetrahydrofolate <=> Tetrahydrofolate. 10-Formyltetrahydrofolate + 1-(5'-Phosphoribosyl)-5-amino-4-imidazolecarboxamide <=> Tetrahydrofolate + 1-(5'-Phosphoribosyl)-5-formamido-4-imidazolecarboxamide (R04560, EC 2.1.2.3). Catalysed by phosphoribosylaminoimidazolecarboxamide formyltransferase / IMP cyclohydrolase: AYC65_08355.
* Folate => Tetrahydrofolate. Tetrahydrofolate + 2 NAD+ <=> Folate + 2 NADH + 2 H+ (R00937, EC 1.5.1.3). Catalysed by dihydrofolate reductase: AYC65_00265.
* Folate => Tetrahydrofolate. Tetrahydrofolate + 2 NADP+ <=> Folate + 2 NADPH + 2 H+ (R00940, EC 1.5.1.3). Catalysed by dihydrofolate reductase: AYC65_00265.
* Folate <=> Dihydrofolate. Dihydrofolate + NAD+ <=> Folate + NADH + H+ (R02235, EC 1.5.1.3). Catalysed by dihydrofolate reductase: AYC65_00265.
* Folate <=> Dihydrofolate. Dihydrofolate + NADP+ <=> Folate + NADPH + H+ (R02236, EC 1.5.1.3). Catalysed by dihydrofolate reductase: AYC65_00265.

Name of this pathway: One carbon pool by folate - Elizabethkingia bruuniana
KEGG pathway egm00670
Class: Metabolism > Metabolism of cofactors and vitamins

[Modules complete in this genome]
* Tetrahydrofolate biosynthesis, GTP => THF (M00126)
* Glycine cleavage system (M00621)
